Pathway: Glutathione metabolism - Rodentibacter haemolyticus
KEGG pathway rhae00480
Organism: Rodentibacter haemolyticus (Prokaryotes > Bacteria > other Gammaproteobacteria > Rodentibacter)
The steps and any description are KEGG's general ones. This genome's genes are matched to them by orthology.
Only part of this genome's gene assignments is listed here.
Class: Metabolism > Metabolism of other amino acids

[Reactions]
5-Oxoproline => L-Glutamate. ATP + 5-Oxoproline + 2 H2O <=> ADP + Orthophosphate + L-Glutamate (R00251, EC 3.5.2.9). Catalysed by 5-oxoprolinase (ATP-hydrolysing) subunit A: pxpA (IHV77_11145); 5-oxoprolinase (ATP-hydrolysing) subunit B: pxpB (IHV77_11135); 5-oxoprolinase (ATP-hydrolysing) subunit C: IHV77_11140.
NADPH + Glutathione disulfide => NADP+ + Glutathione. 2 Glutathione + NADP+ <=> Glutathione disulfide + NADPH + H+ (R00115, EC 1.8.1.7). Catalysed by glutathione reductase (NADPH): gorA (IHV77_07530).
Glutathione => Cys-Gly + L-Glutamate. Glutathione + H2O <=> Cys-Gly + L-Glutamate (R00494, EC 3.4.19.13). Catalysed by gamma-glutamyltranspeptidase / glutathione hydrolase: ggt (IHV77_10145).
Cys-Gly => Glycine + L-Cysteine. Cys-Gly + H2O <=> L-Cysteine + Glycine (R00899, EC 3.4.11.1, 3.4.11.2, 3.4.11.23, 3.4.13.-). Catalysed by leucyl aminopeptidase: IHV77_10810; aminopeptidase N: pepN (IHV77_11315); dipeptidase D: pepD (IHV77_06950); PepB aminopeptidase: pepB (IHV77_03350).
Glutathione + L-Amino acid => (5-L-Glutamyl)-L-amino acid + Cys-Gly. Glutathione + L-Amino acid <=> Cys-Gly + (5-L-Glutamyl)-L-amino acid (R01262, EC 2.3.2.2). Catalysed by gamma-glutamyltranspeptidase / glutathione hydrolase: ggt.
R-S-Glutathione => R-S-Cysteinylglycine + L-Glutamate. R-S-Glutathione + H2O <=> R-S-Cysteinylglycine + L-Glutamate (R03916, EC 2.3.2.2). Catalysed by gamma-glutamyltranspeptidase / glutathione hydrolase: ggt.
R-S-Cysteinylglycine => S-Substituted L-cysteine + Glycine. R-S-Cysteinylglycine + H2O <=> S-Substituted L-cysteine + Glycine (R04951, EC 3.4.11.1, 3.4.11.2, 3.4.11.23, 3.4.13.-). Catalysed by leucyl aminopeptidase: IHV77_10810; aminopeptidase N: pepN; dipeptidase D: pepD; PepB aminopeptidase: pepB.
Glutathione => Glutathione disulfide. 2 Glutathione + ROOH <=> Glutathione disulfide + H2O + ROH (R12578, EC 1.11.1.27). Catalysed by glutathione-dependent peroxiredoxin: IHV77_05855.
NADP+ => NADPH. 6-Phospho-D-gluconate + NADP+ <=> D-Ribulose 5-phosphate + CO2 + NADPH + H+ (R01528, EC 1.1.1.44). Catalysed by 6-phosphogluconate dehydrogenase: gnd (IHV77_06775).
NADP+ => NADPH. beta-D-Glucose 6-phosphate + NADP+ <=> D-Glucono-1,5-lactone 6-phosphate + NADPH + H+ (R02736, EC 1.1.1.363, 1.1.1.49). Catalysed by glucose-6-phosphate 1-dehydrogenase: IHV77_06755.
L-Ornithine => Putrescine. L-Ornithine <=> Putrescine + CO2 (R00670, EC 4.1.1.17). Catalysed by ornithine decarboxylase: speF (IHV77_06480).
